# Aminobenzoate degradation - Halorhabdus tiamatea
KEGG pathway hti00627
Organism: Halorhabdus tiamatea (Prokaryotes > Archaea > Methanobacteriota > Halorhabdus)
Genes are placed on KEGG's reference pathway by orthology. The organism may not use every step.
Only part of this genome's gene assignments is listed here.
Class: Metabolism > Xenobiotics biodegradation and metabolism

Reactions:
* Benzoyl phosphate => Benzoate. Benzoyl phosphate + H2O <=> Benzoate + Orthophosphate (R01421, EC 3.6.1.7). Catalysed by acylphosphatase: HTIA_0700.
* Phenol => 4-Hydroxybenzoate. 4-Hydroxybenzoate <=> Phenol + CO2 (R01238, EC 4.1.1.61). Catalysed by flavin prenyltransferase: ubiX (HTIA_0362); vanillate/4-hydroxybenzoate decarboxylase subunit D: HTIA_2316.
